Citrate cycle (TCA cycle) - Stackebrandtia nassauensis
KEGG pathway sna00020
Organism: Stackebrandtia nassauensis (Prokaryotes > Bacteria > Actinomycetota > Stackebrandtia)
Projected from a reference pathway through KEGG orthologs, so not all of it need apply to this organism.
Class: Metabolism > Carbohydrate metabolism

The citrate cycle (TCA cycle, Krebs cycle) is an important aerobic pathway for the final steps of the oxidation of carbohydrates and fatty acids. The cycle starts with acetyl-CoA, the activated form of acetate, derived from glycolysis and pyruvate oxidation for carbohydrates and from beta oxidation of fatty acids. The two-carbon acetyl group in acetyl-CoA is transferred to the four-carbon compound of oxaloacetate to form the six-carbon compound of citrate. In a series of reactions two carbons in citrate are oxidized to CO2 and the reaction pathway supplies NADH for use in the oxidative phosphorylation and other metabolic processes. The pathway also supplies important precursor metabolites including 2-oxoglutarate. At the end of the cycle the remaining four-carbon part is transformed back to oxaloacetate. According to the genome sequence data, many organisms seem to lack genes for the full cycle, but contain genes for specific segments.

Citrate cycle (TCA cycle, Krebs cycle) (module M00009, complete in this genome):
1) Acetyl-CoA + Oxaloacetate <=> Citrate. Citrate + CoA <=> Acetyl-CoA + H2O + Oxaloacetate (R00351, EC 2.3.3.1). Catalysed by citrate synthase: Snas_3093, Snas_1016.
2) Citrate <=> Isocitrate. Citrate <=> cis-Aconitate + H2O (R01325, EC 4.2.1.3). Catalysed by aconitate hydratase: Snas_3033. Then: Isocitrate <=> cis-Aconitate + H2O (R01900, EC 4.2.1.3). Catalysed by aconitate hydratase: Snas_3033. Alternatively: Citrate <=> Isocitrate (R01324, EC 4.2.1.3). Catalysed by aconitate hydratase: Snas_3033.
3) Isocitrate => 2-Oxoglutarate. Isocitrate + NADP+ <=> Oxalosuccinate + NADPH + H+ (R01899, EC 1.1.1.42). Catalysed by isocitrate dehydrogenase: Snas_1222. Then: Oxalosuccinate <=> 2-Oxoglutarate + CO2 (R00268, EC 1.1.1.42). Catalysed by isocitrate dehydrogenase: Snas_1222. Alternatively: Isocitrate + NADP+ <=> 2-Oxoglutarate + CO2 + NADPH + H+ (R00267, EC 1.1.1.42). Catalysed by isocitrate dehydrogenase: Snas_1222.
4) 2-Oxoglutarate + Enzyme N6-(lipoyl)lysine => [Dihydrolipoyllysine-residue succinyltransferase] S-succinyldihydrolipoyllysine. 2-Oxoglutarate + Thiamin diphosphate <=> 3-Carboxy-1-hydroxypropyl-ThPP + CO2 (R00621, EC 1.2.4.2). Catalysed by multifunctional 2-oxoglutarate metabolism enzyme: Snas_5146. Then: 3-Carboxy-1-hydroxypropyl-ThPP + Enzyme N6-(lipoyl)lysine <=> [Dihydrolipoyllysine-residue succinyltransferase] S-succinyldihydrolipoyllysine + Thiamin diphosphate (R03316, EC 1.2.4.2). Catalysed by multifunctional 2-oxoglutarate metabolism enzyme: Snas_5146. Alternatively: 2-Oxoglutarate + Enzyme N6-(lipoyl)lysine <=> [Dihydrolipoyllysine-residue succinyltransferase] S-succinyldihydrolipoyllysine + CO2 (R01700, EC 1.2.4.2). Catalysed by multifunctional 2-oxoglutarate metabolism enzyme: Snas_5146.
5) [Dihydrolipoyllysine-residue succinyltransferase] S-succinyldihydrolipoyllysine <=> Succinyl-CoA + Enzyme N6-(dihydrolipoyl)lysine. Succinyl-CoA + Enzyme N6-(dihydrolipoyl)lysine <=> CoA + [Dihydrolipoyllysine-residue succinyltransferase] S-succinyldihydrolipoyllysine (R02570, EC 2.3.1.61). Catalysed by multifunctional 2-oxoglutarate metabolism enzyme: Snas_5146.
6) Enzyme N6-(dihydrolipoyl)lysine <=> Enzyme N6-(lipoyl)lysine. Enzyme N6-(dihydrolipoyl)lysine + NAD+ <=> Enzyme N6-(lipoyl)lysine + NADH + H+ (R07618, EC 1.8.1.4). Catalysed by dihydrolipoyl dehydrogenase: Snas_4199.
- Alternative to steps 4-5: 2-Oxoglutarate <=> Succinyl-CoA. 2 Reduced ferredoxin + Succinyl-CoA + CO2 + 2 H+ <=> 2 Oxidized ferredoxin + 2-Oxoglutarate + CoA (R01197, EC 1.2.7.11, 1.2.7.3). Catalysed by 2-oxoglutarate/2-oxoacid ferredoxin oxidoreductase subunit alpha: Snas_0552; 2-oxoglutarate/2-oxoacid ferredoxin oxidoreductase subunit beta: Snas_0553.
7) Succinyl-CoA <=> Succinate. ATP + Succinate + CoA <=> ADP + Orthophosphate + Succinyl-CoA (R00405, EC 6.2.1.5). Catalysed by succinyl-CoA synthetase alpha subunit: Snas_0605; succinyl-CoA synthetase beta subunit: Snas_0604.
8) Succinate <=> Fumarate. Quinone + Succinate <=> Hydroquinone + Fumarate (R02164, EC 1.3.5.1). Catalysed by succinate dehydrogenase flavoprotein subunit: Snas_5227, Snas_5518; succinate dehydrogenase iron-sulfur subunit: Snas_5228, Snas_5519; succinate dehydrogenase cytochrome b subunit: Snas_5226.
9) Fumarate <=> (S)-Malate. (S)-Malate <=> Fumarate + H2O (R01082, EC 4.2.1.2). Catalysed by fumarate hydratase, class I: Snas_6383; fumarate hydratase, class II: Snas_0839.
10) (S)-Malate <=> Oxaloacetate. (S)-Malate + NAD+ <=> Oxaloacetate + NADH + H+ (R00342, EC 1.1.1.37). Catalysed by malate dehydrogenase: Snas_0615.

Pyruvate oxidation, pyruvate => acetyl-CoA (module M00307, complete in this genome):
1) Pyruvate + Thiamin diphosphate => 2-(alpha-Hydroxyethyl)thiamine diphosphate. Pyruvate + Thiamin diphosphate <=> 2-(alpha-Hydroxyethyl)thiamine diphosphate + CO2 (R00014, EC 1.2.4.1). Catalysed by pyruvate dehydrogenase E1 component subunit alpha: Snas_3466; pyruvate dehydrogenase E1 component subunit beta: Snas_3467; pyruvate dehydrogenase E1 component: Snas_4794.
2) 2-(alpha-Hydroxyethyl)thiamine diphosphate + Enzyme N6-(lipoyl)lysine <=> [Dihydrolipoyllysine-residue acetyltransferase] S-acetyldihydrolipoyllysine + Thiamin diphosphate (R03270, EC 1.2.4.1). Catalysed by pyruvate dehydrogenase E1 component subunit alpha: Snas_3466; pyruvate dehydrogenase E1 component subunit beta: Snas_3467; pyruvate dehydrogenase E1 component: Snas_4794.
3) [Dihydrolipoyllysine-residue acetyltransferase] S-acetyldihydrolipoyllysine <=> Acetyl-CoA + Enzyme N6-(dihydrolipoyl)lysine. Acetyl-CoA + Enzyme N6-(dihydrolipoyl)lysine <=> CoA + [Dihydrolipoyllysine-residue acetyltransferase] S-acetyldihydrolipoyllysine (R02569, EC 2.3.1.12). Catalysed by pyruvate dehydrogenase E2 component (dihydrolipoyllysine-residue acetyltransferase): Snas_3468, Snas_4200.
- Alternative to steps 1-3: Pyruvate => Acetyl-CoA. Pyruvate + CoA + NAD+ <=> Acetyl-CoA + CO2 + NADH + H+ (R00209, EC 1.2.1.104). Catalysed by pyruvate dehydrogenase E1 component subunit alpha: Snas_3466; pyruvate dehydrogenase E1 component subunit beta: Snas_3467; pyruvate dehydrogenase E1 component: Snas_4794; dihydrolipoyl dehydrogenase: Snas_4199; pyruvate dehydrogenase E2 component (dihydrolipoyllysine-residue acetyltransferase): Snas_3468, Snas_4200. Alternatively: 2 Reduced ferredoxin + Acetyl-CoA + CO2 + 2 H+ <=> 2 Oxidized ferredoxin + Pyruvate + CoA (R01196, EC 1.2.7.11). Catalysed by 2-oxoglutarate/2-oxoacid ferredoxin oxidoreductase subunit alpha: Snas_0552; 2-oxoglutarate/2-oxoacid ferredoxin oxidoreductase subunit beta: Snas_0553.
4) Enzyme N6-(dihydrolipoyl)lysine <=> Enzyme N6-(lipoyl)lysine. Reaction R07618 (Snas_4199), as in step 6 of module M00009.

Further reactions:
- Oxaloacetate => Phosphoenolpyruvate. GTP + Oxaloacetate <=> GDP + Phosphoenolpyruvate + CO2 (R00431, EC 4.1.1.32). Catalysed by phosphoenolpyruvate carboxykinase (GTP): Snas_0731.
- Oxaloacetate => Phosphoenolpyruvate. ITP + Oxaloacetate <=> IDP + Phosphoenolpyruvate + CO2 (R00726, EC 4.1.1.32). Catalysed by phosphoenolpyruvate carboxykinase (GTP): Snas_0731.

Compounds on the reference map, across all species:
Pyruvate; Acetyl-CoA; 2-Oxoglutarate; Oxaloacetate; Succinate; Thiamin diphosphate; Phosphoenolpyruvate; Succinyl-CoA; Fumarate; (S)-Malate; Citrate; Isocitrate; cis-Aconitate; 2-(alpha-Hydroxyethyl)thiamine diphosphate; Oxalosuccinate; 3-Carboxy-1-hydroxypropyl-ThPP; Enzyme N6-(lipoyl)lysine; Enzyme N6-(dihydrolipoyl)lysine; [Dihydrolipoyllysine-residue succinyltransferase] S-succinyldihydrolipoyllysine; [Dihydrolipoyllysine-residue acetyltransferase] S-acetyldihydrolipoyllysine

Modules complete in this genome:
- Citrate cycle, first carbon oxidation, oxaloacetate => 2-oxoglutarate (M00010)
- Citrate cycle, second carbon oxidation, 2-oxoglutarate => oxaloacetate (M00011)
- Gluconeogenesis, oxaloacetate => fructose-6P (M00003)
- Citrate cycle (TCA cycle, Krebs cycle) (M00009)
- Pyruvate oxidation, pyruvate => acetyl-CoA (M00307)

Related pathways:
- Glycolysis / Gluconeogenesis; Ascorbate and aldarate metabolism; Fatty acid biosynthesis; Fatty acid degradation; Oxidative phosphorylation; Arginine biosynthesis; Alanine, aspartate and glutamate metabolism; Valine, leucine and isoleucine degradation; Tyrosine metabolism; D-Amino acid metabolism; Glyoxylate and dicarboxylate metabolism
